Photosynthesis > photophosphorylation > chlororespiration > NADH dehydrogenase-like (NDH) complex > subcomplex B > component PnsB4/NDF6
Zoysia japonica ssp. nagirizaki, MapMan bin assignment (PLAZA 5.0)

Identifier: 1.1.8.1.3.4
Parent bin: Photosynthesis > photophosphorylation > chlororespiration > NADH dehydrogenase-like (NDH) complex > subcomplex B

Genes assigned to this bin (2):
- Zjn_sc00007.1.g04970.1.am.mk
- Zjn_sc00022.1.g01510.1.sm.mkhc
